Processing of Capped Intronless Pre-mRNA

Organism: Bos taurus
Source: Reactome R-BTA-75067; GO: mRNA 3'-end processing (GO:0031124)

Inferred computationally, by protein orthology, from the curated human pathway; names of forms and residue numbers follow that pathway's proteins.

Parent pathway: Metabolism of RNA
Contains the pathways:
- SLBP Dependent Processing of Replication-Dependent Histone Pre-mRNAs
- SLBP independent Processing of Histone Pre-mRNAs
- Processing of Intronless Pre-mRNAs

Evidence (PubMed): 11031238, 10571029, 12242288, 12408966, 7597053

Members (sub-pathways included) (31): CLP1, CPSF1, CPSF2, CPSF3, CPSF4, CPSF6, CPSF7, CSTF1, CSTF2, CSTF2T, CSTF3, E1BHK8, E1BKM0, F1N038, F1N150, LOC112442676, LSM10, LSM11, NCBP1, NCBP2, NUDT21, PABPN1, PAPOLA, PCF11, SLBP, SNRPB, SNRPD3, SNRPF, SNRPG, SYMPK, WDR33